Glycolate biosynthesis in Vibrio hepatarius

Class: Organic acid metabolism. Proteins placed by automatic annotation (unreviewed entries).

Sub-pathway: glycolate from 2-phosphoglycolate
Step 1 of 1: phosphoglycolate phosphatase (EC 3.1.3.18). Genes: AKJ31_16300 (A0A0M0HWV5)
  2-phosphoglycolate + H2O = glycolate + phosphate [RHEA:14369]
